L-proline degradation into L-glutamate in Mucilaginibacter pallidiroseus

Class: Amino-acid degradation. Proteins placed by automatic annotation (unreviewed entries).

Sub-pathway: L-glutamate from L-proline
Step 2 of 2: L-glutamate gamma-semialdehyde dehydrogenase (EC 1.2.1.88). Genes: pruA (FPZ43_10445, A0A563UDH2)
  L-glutamate 5-semialdehyde + NAD(+) + H2O = L-glutamate + NADH + 2 H(+) [RHEA:30235]
